Gut microbiome atlas model msp_0049: Chloroalkane and chloroalkene degradation
Organism: unclassified Lachnoclostridium (metagenomic species pangenome msp_0049)
9 reactions.
The model file names no subsystems; reactions are grouped by the subsystem or pathway that their identifiers have in BiGG, VMH, KEGG or MetaCyc, so a group may be only a fragment of its pathway.

- H2O + Dutch liquid ⇌ H+ + Cl- + 2-Chloroethanol in the cytosol. 1,2-Dichloroethane halidohydrolase (EC 3.8.1.5), no gene assigned.
- H2O + trans-1,3-Dichloropropene ⇌ H+ + Cl- + trans-3-Chloro-2-propene-1-ol in the cytosol. trans-1,3-Dichloropropene chlorohydrolase (EC 3.8.1.5), no gene assigned.
- H2O + cis-1,3-Dichloropropene ⇌ H+ + Cl- + cis-3-Chloro-2-propene-1-ol in the cytosol. cis-1,3-Dichloropropene chlorohydrolase (EC 3.8.1.5), no gene assigned.
- NAD + cis-3-Chloro-2-propene-1-ol ⇌ NADH + H+ + cis-3-Chloroallyl aldehyde in the cytosol. cis-3-Chloro-2-propene-1-ol:NAD+ oxidoreductase (EC 1.1.1.1), no gene assigned.
- H2O + cis-3-Chloroallyl aldehyde → 3 H+ + cis-3-Chloroacrylic acid in the cytosol. rxn06890 (EC 1.2.1.3), no gene assigned.
- NAD + trans-3-Chloro-2-propene-1-ol ⇌ NADH + H+ + 3-Chloroallyl aldehyde in the cytosol. trans-3-Chloro-2-propene-1-ol:NAD+ oxidoreductase (EC 1.1.1.1), no gene assigned.
- H2O + 3-Chloroallyl aldehyde → 3 H+ + trans-3-Chloroacrylic acid in the cytosol. rxn03552 (EC 1.2.1.3), no gene assigned.
- H2O + NAD + 2-Chloroethanal → NADH + 2 H+ + Chloroacetic acid in the cytosol. Chloroacetaldehyde:NAD+ oxidoreductase (EC 1.2.1.3), no gene assigned.
- H2O + ATP + H+ + Ethyne + Reducedferredoxin ⇌ ADP + Phosphate + Ethylene + Oxidizedferredoxin in the cytosol. rxn06926 (EC 1.18.6.1), no gene assigned.